Glutathione metabolism - Halopseudomonas pelagia
KEGG pathway hpeg00480
Organism: Halopseudomonas pelagia (Prokaryotes > Bacteria > other Gammaproteobacteria > Halopseudomonas)
Derived from the reference map by orthology, which does not show that the pathway is active here.
Class: Metabolism > Metabolism of other amino acids

[Glutathione biosynthesis, glutamate => glutathione (module M00118, complete in this genome)]
1. L-Glutamate => gamma-L-Glutamyl-L-cysteine. ATP + L-Glutamate + L-Cysteine <=> ADP + Orthophosphate + gamma-L-Glutamyl-L-cysteine (R00894, EC 6.3.2.2). Catalysed by glutamate---cysteine ligase: EAO82_03070.
2. gamma-L-Glutamyl-L-cysteine => Glutathione. ATP + gamma-L-Glutamyl-L-cysteine + Glycine <=> ADP + Orthophosphate + Glutathione (R00497, EC 6.3.2.3). Catalysed by glutathione synthase: EAO82_03005.

[Further reactions]
5-Oxoproline => L-Glutamate. ATP + 5-Oxoproline + 2 H2O <=> ADP + Orthophosphate + L-Glutamate (R00251, EC 3.5.2.9). Catalysed by 5-oxoprolinase (ATP-hydrolysing) subunit A: EAO82_01385.
NADPH + Glutathione disulfide => NADP+ + Glutathione. 2 Glutathione + NADP+ <=> Glutathione disulfide + NADPH + H+ (R00115, EC 1.8.1.7). Catalysed by glutathione reductase (NADPH): EAO82_12815.
Glutathione => Glutathione disulfide. Hydrogen peroxide + 2 Glutathione <=> Glutathione disulfide + 2 H2O (R00274, EC 1.11.1.9). Catalysed by glutathione peroxidase: EAO82_08035, EAO82_09290, EAO82_10450.
Glutathione => Cys-Gly + L-Glutamate. Glutathione + H2O <=> Cys-Gly + L-Glutamate (R00494, EC 3.4.19.13). Catalysed by gamma-glutamyltranspeptidase / glutathione hydrolase: EAO82_07140, ggt (EAO82_02765), ggt (EAO82_04155).
Cys-Gly => Glycine + L-Cysteine. Cys-Gly + H2O <=> L-Cysteine + Glycine (R00899, EC 3.4.11.1, 3.4.11.2). Catalysed by leucyl aminopeptidase: EAO82_05450; aminopeptidase N: EAO82_14880.
Glutathione + L-Amino acid => (5-L-Glutamyl)-L-amino acid + Cys-Gly. Glutathione + L-Amino acid <=> Cys-Gly + (5-L-Glutamyl)-L-amino acid (R01262, EC 2.3.2.2). Catalysed by gamma-glutamyltranspeptidase / glutathione hydrolase: EAO82_07140, ggt.
RX + Glutathione => R-S-Glutathione. RX + Glutathione <=> Halide + R-S-Glutathione (R03522, EC 2.5.1.18). Catalysed by glutathione S-transferase: EAO82_16230, EAO82_06125, EAO82_10030, EAO82_10465, EAO82_12500, EAO82_13580, EAO82_00135.
R-S-Glutathione => R-S-Cysteinylglycine + L-Glutamate. R-S-Glutathione + H2O <=> R-S-Cysteinylglycine + L-Glutamate (R03916, EC 2.3.2.2). Catalysed by gamma-glutamyltranspeptidase / glutathione hydrolase: EAO82_07140, ggt.
R-S-Cysteinylglycine => S-Substituted L-cysteine + Glycine. R-S-Cysteinylglycine + H2O <=> S-Substituted L-cysteine + Glycine (R04951, EC 3.4.11.1, 3.4.11.2). Catalysed by leucyl aminopeptidase: EAO82_05450; aminopeptidase N: EAO82_14880.
Glutathione <=> Cys-Gly + 5-Oxoproline (R11861, EC 4.3.2.7). Catalysed by glutathione-specific gamma-glutamylcyclotransferase: EAO82_07245.
NADP+ => NADPH. Isocitrate + NADP+ <=> 2-Oxoglutarate + CO2 + NADPH + H+ (R00267, EC 1.1.1.42). Catalysed by isocitrate dehydrogenase: EAO82_12955.
NADP+ => NADPH. beta-D-Glucose 6-phosphate + NADP+ <=> D-Glucono-1,5-lactone 6-phosphate + NADPH + H+ (R02736, EC 1.1.1.363, 1.1.1.49). Catalysed by glucose-6-phosphate 1-dehydrogenase: zwf (EAO82_02365).
L-Ornithine => Putrescine. L-Ornithine <=> Putrescine + CO2 (R00670, EC 4.1.1.17). Catalysed by ornithine decarboxylase: EAO82_18730.

[Modules complete in this genome]
Glutathione biosynthesis, glutamate => glutathione (M00118)
